Organism: Zhaonella formicivorans K32, genome GCF_004353525.1 (Clostridia); 1 of 1 orthologous groups of one pathway present.

- Eda, 2-keto-3-deoxy-6-phosphogluconate aldolase (COG0800; EC 4.1.2.14): EYS13_RS09050 (WP_227761918.1, 209 aa), EYS13_RS09060 (WP_227761920.1, 219 aa)

Pathway or system: Entner-Doudoroff pathway.
